Organism: Aliiglaciecola lipolytica E3. Proteins placed by automatic annotation (unreviewed entries).

Sub-pathway: malonyl-CoA from acetyl-CoA
Step 1 of 1: biotin carboxylase (EC 6.3.4.14). Genes: accC (GLIP_3758, K6X6Z8)
  N(6)-biotinyl-L-lysyl-[protein] + hydrogencarbonate + ATP = N(6)-carboxybiotinyl-L-lysyl-[protein] + ADP + phosphate + H(+) [RHEA:13501]
Step 1 of 1: acetyl-CoA carboxytransferase (EC 2.1.3.15). Genes: accA (GLIP_1739, K6Y844), accD (GLIP_0833, K6Y9Z7)
  N(6)-carboxybiotinyl-L-lysyl-[protein] + acetyl-CoA = N(6)-biotinyl-L-lysyl-[protein] + malonyl-CoA [RHEA:54728]

Pathway: malonyl-CoA biosynthesis (lipid metabolism) in Aliiglaciecola lipolytica E3.
